Organism: Gambusia affinis. Proteins placed by automatic annotation (unreviewed entries).

Member: diacylglycerol kinase (ATP) (EC 2.7.1.107). Genes: CCH79_00017121 (A0A315UTP9), CCH79_00015863 (A0A315V918), CCH79_00020761 (A0A315VN82)
  a 1,2-diacyl-sn-glycerol + ATP = a 1,2-diacyl-sn-glycero-3-phosphate + ADP + H(+) [RHEA:10272]
  1,2-di-(9Z-octadecenoyl)-sn-glycerol + ATP = 1,2-di-(9Z-octadecenoyl)-sn-glycero-3-phosphate + ADP + H(+) [RHEA:40327]
Member: diacylglycerol kinase (ATP) (EC 2.7.1.107); ceramide kinase (EC 2.7.1.138); acylglycerol kinase (EC 2.7.1.94). Genes: CCH79_00013022 (A0A315WWQ8)
  a 1,2-diacyl-sn-glycerol + ATP = a 1,2-diacyl-sn-glycero-3-phosphate + ADP + H(+) [RHEA:10272]
  1,2-di-(9Z-octadecenoyl)-sn-glycerol + ATP = 1,2-di-(9Z-octadecenoyl)-sn-glycero-3-phosphate + ADP + H(+) [RHEA:40327]
  an N-acylsphing-4-enine + ATP = an N-acylsphing-4-enine 1-phosphate + ADP + H(+) [RHEA:17929]
  a monoacylglycerol + ATP = a monoacyl-sn-glycero-3-phosphate + ADP + H(+) [RHEA:19293]
  1-hexadecanoyl-sn-glycerol + ATP = 1-hexadecanoyl-sn-glycero-3-phosphate + ADP + H(+) [RHEA:43308]
  N-(hexanoyl)sphing-4-enine + ATP = N-hexanoylsphing-4-enine 1-phosphate + ADP + H(+) [RHEA:43312]
  2-(5Z,8Z,11Z,14Z-eicosatetraenoyl)-glycerol + ATP = 2-(5Z,8Z,11Z,14Z-eicosatetraenoyl)-sn-glycero-3-phosphate + ADP + H(+) [RHEA:43316]
  a 2-acylglycerol + ATP = a 2-acyl-sn-glycerol 3-phosphate + ADP + H(+) [RHEA:39847]
  a 1-acyl-sn-glycerol + ATP = a 1-acyl-sn-glycero-3-phosphate + ADP + H(+) [RHEA:33747]
  1-(5Z,8Z,11Z,14Z-eicosatetraenoyl)-sn-glycerol + ATP = 1-(5Z,8Z,11Z,14Z-eicosatetraenoyl)-sn-glycero-3-phosphate + ADP + H(+) [RHEA:43328]
  1-(9Z-octadecenoyl)-sn-glycerol + ATP = 1-(9Z-octadecenoyl)-sn-glycero-3-phosphate + ADP + H(+) [RHEA:41079]
Member: diacylglycerol kinase (ATP) (EC 2.7.1.107). Genes: CCH79_00014907 (A0A315W2P1)
  a 1,2-diacyl-sn-glycerol + ATP = a 1,2-diacyl-sn-glycero-3-phosphate + ADP + H(+) [RHEA:10272]
  1,2-di-(9Z-octadecenoyl)-sn-glycerol + ATP = 1,2-di-(9Z-octadecenoyl)-sn-glycero-3-phosphate + ADP + H(+) [RHEA:40327]
  1-octadecanoyl-2-(5Z,8Z,11Z,14Z-eicosatetraenoyl)-sn-glycerol + ATP = 1-octadecanoyl-2-(5Z,8Z,11Z,14Z-eicosatetraenoyl)-sn-glycero-3-phosphate + ADP + H(+) [RHEA:40323]
Member: diacylglycerol kinase (ATP) (EC 2.7.1.107). Genes: CCH79_00018718 (A0A315WBI3)
  a 1,2-diacyl-sn-glycerol + ATP = a 1,2-diacyl-sn-glycero-3-phosphate + ADP + H(+) [RHEA:10272]
  1,2-di-(9Z-octadecenoyl)-sn-glycerol + ATP = 1,2-di-(9Z-octadecenoyl)-sn-glycero-3-phosphate + ADP + H(+) [RHEA:40327]
  1-octadecanoyl-2-(5Z,8Z,11Z,14Z-eicosatetraenoyl)-sn-glycerol + ATP = 1-octadecanoyl-2-(5Z,8Z,11Z,14Z-eicosatetraenoyl)-sn-glycero-3-phosphate + ADP + H(+) [RHEA:40323]
  1,2-didecanoyl-sn-glycerol + ATP = 1,2-didecanoyl-sn-glycero-3-phosphate + ADP + H(+) [RHEA:43428]
Member: diacylglycerol kinase (ATP) (EC 2.7.1.107). Genes: CCH79_00014053 (A0A315W166)
  a 1,2-diacyl-sn-glycerol + ATP = a 1,2-diacyl-sn-glycero-3-phosphate + ADP + H(+) [RHEA:10272]
  1,2-di-(9Z-octadecenoyl)-sn-glycerol + ATP = 1,2-di-(9Z-octadecenoyl)-sn-glycero-3-phosphate + ADP + H(+) [RHEA:40327]
  1-octadecanoyl-2-(9Z,12Z)-octadecadienoyl-sn-glycerol + ATP = 1-octadecanoyl-2-(9Z,12Z-octadecadienoyl)-sn-glycero-3-phosphate + ADP + H(+) [RHEA:40339]
  1-hexadecanoyl-2-(5Z,8Z,11Z,14Z-eicosatetraenoyl)-sn-glycerol + ATP = 1-hexadecanoyl-2-(5Z,8Z,11Z,14Z-eicosatetraenoyl)-sn-glycero-3-phosphate + ADP + H(+) [RHEA:40335]
  1-eicosanoyl-2-(5Z,8Z,11Z,14Z)-eicosatetraenoyl-sn-glycerol + ATP = 1-eicosanoyl-2-(5Z,8Z,11Z,14Z)-eicosatetraenoyl-sn-glycero-3-phosphate + ADP + H(+) [RHEA:40331]
  1,2-di-(5Z,8Z,11Z,14Z)-eicosatetraenoyl-sn-glycerol + ATP = 1,2-di-(5Z,8Z,11Z,14Z)-eicosatetraenoyl-sn-glycero-3-phosphate + ADP + H(+) [RHEA:40351]
  1,2-di-(9Z,12Z-octadecadienoyl)-sn-glycerol + ATP = 1,2-di-(9Z,12Z-octadecadienoyl)-sn-glycero-3-phosphate + ADP + H(+) [RHEA:40355]
Member: diacylglycerol kinase (ATP) (EC 2.7.1.107); alkylglycerol kinase (EC 2.7.1.93). Genes: CCH79_00006455 (A0A315WPN2)
  1,2-di-(9Z-octadecenoyl)-sn-glycerol + ATP = 1,2-di-(9Z-octadecenoyl)-sn-glycero-3-phosphate + ADP + H(+) [RHEA:40327]
  a 1,2-diacyl-sn-glycerol + ATP = a 1,2-diacyl-sn-glycero-3-phosphate + ADP + H(+) [RHEA:10272]
  1-octadecanoyl-2-(5Z,8Z,11Z,14Z-eicosatetraenoyl)-sn-glycerol + ATP = 1-octadecanoyl-2-(5Z,8Z,11Z,14Z-eicosatetraenoyl)-sn-glycero-3-phosphate + ADP + H(+) [RHEA:40323]
  1,2-didecanoyl-sn-glycerol + ATP = 1,2-didecanoyl-sn-glycero-3-phosphate + ADP + H(+) [RHEA:43428]
  1-O-hexadecyl-2-acetyl-sn-glycerol + ATP = 1-O-hexadecyl-2-acetyl-sn-glycero-3-phosphate + ADP + H(+) [RHEA:41676]
  1-O-hexadecyl-sn-glycerol + ATP = 1-O-hexadecyl-sn-glycero-3-phosphate + ADP + H(+) [RHEA:41672]
  a 1-O-alkyl-sn-glycerol + ATP = a 1-O-alkyl-sn-glycero-3-phosphate + ADP + H(+) [RHEA:16937]
  1-O-alkyl-2-acyl-sn-glycerol + ATP = 1-O-alkyl-2-acyl-sn-glycero-3-phosphate + ADP + H(+) [RHEA:44072]
  1-O-hexadecyl-2-(9Z-octadecenoyl)-sn-glycerol + ATP = 1-O-hexadecyl-2-(9Z-octadecenoyl)-sn-glycero-3-phosphate + ADP + H(+) [RHEA:40407]
  1-O-hexadecyl-2-(5Z,8Z,11Z,14Z-eicosatetraenoyl)-sn-glycerol + ATP = 1-O-hexadecyl-2-(5Z,8Z,11Z,14Z-eicosatetraenoyl)-sn-glycero-3-phosphate + ADP + H(+) [RHEA:40403]
  1-hexadecanoyl-2-(9Z-octadecenoyl)-sn-glycerol + ATP = 1-hexadecanoyl-2-(9Z-octadecenoyl)-sn-glycero-3-phosphate + ADP + H(+) [RHEA:43416]
  2-(9Z-octadecenoyl)-glycerol + ATP = 2-(9Z-octadecenoyl)-sn-glycero-3-phosphate + ADP + H(+) [RHEA:63328]
  1,2-dihexadecanoyl-sn-glycerol + ATP = 1,2-dihexadecanoyl-sn-glycero-3-phosphate + ADP + H(+) [RHEA:63324]
Member: diacylglycerol O-acyltransferase (EC 2.3.1.20); retinol O-fatty-acyltransferase (EC 2.3.1.76). Genes: CCH79_00008728 (A0A315UU18)
  1-O-(9Z-octadecyl)-3-(9Z-octadecenoyl)-glycerol + (9Z)-octadecenoyl-CoA = 1-O-(9Z-octadecenyl)-2,3-di-(9Z-octadecenoyl)glycerol + CoA [RHEA:55344]
  all-trans-retinol + hexadecanoyl-CoA = all-trans-retinyl hexadecanoate + CoA [RHEA:38175]
  2-(9Z-octadecenoyl)-glycerol + (9Z)-octadecenoyl-CoA = 1,2-di-(9Z-octadecenoyl)-sn-glycerol + CoA [RHEA:37911]
  1-(9Z-octadecenoyl)-glycerol + (9Z)-octadecenoyl-CoA = 1,2-di-(9Z-octadecenoyl)-glycerol + CoA [RHEA:37915]
  2,3-di-(9Z)-octadecenoyl-sn-glycerol + (9Z)-octadecenoyl-CoA = 1,2,3-tri-(9Z-octadecenoyl)-glycerol + CoA [RHEA:38439]
  1,3-di-(9Z-octadecenoyl)-glycerol + (9Z)-octadecenoyl-CoA = 1,2,3-tri-(9Z-octadecenoyl)-glycerol + CoA [RHEA:38435]
  hexadecane-1,2-diol + 2 hexadecanoyl-CoA = 1,2-O,O-dihexadecanoyl-1,2-hexadecanediol + 2 CoA [RHEA:38211]
  1,2-di-(9Z-octadecenoyl)-sn-glycerol + hexadecanoyl-CoA = 1,2-di-(9Z)-octadecenoyl-3-hexadecanoyl-sn-glycerol + CoA [RHEA:38163]
  13-cis-retinol + hexadecanoyl-CoA = 13-cis-retinyl hexadecanoate + CoA [RHEA:55296]
  1,2-di-(9Z-octadecenoyl)-glycerol + (9Z)-octadecenoate + H(+) = 1,2,3-tri-(9Z-octadecenoyl)-glycerol + H2O [RHEA:38379]
  1-octadecanoyl-2-(5Z,8Z,11Z,14Z-eicosatetraenoyl)-sn-glycerol + (9Z)-octadecenoyl-CoA = 1-octadecanoyl-2-(5Z,8Z,11Z,14Z)-eicosatetraenoyl-3-(9Z)-octadecenoyl-sn-glycerol + CoA [RHEA:38307]
  an acyl-CoA + a 1,2-diacyl-sn-glycerol = a triacyl-sn-glycerol + CoA [RHEA:10868]
  hexadecan-1-ol + hexadecanoyl-CoA = hexadecyl hexadecanoate + CoA [RHEA:38167]
  2-(9Z-octadecenoyl)-glycerol + hexadecanoyl-CoA = 1-hexadecanoyl-2-(9Z-octadecenoyl)-sn-glycerol + CoA [RHEA:38071]
  all-trans-retinol + an acyl-CoA = an all-trans-retinyl ester + CoA [RHEA:11488]
  1-O-(9Z-octadecenyl)-glycerol + (9Z)-octadecenoyl-CoA = 1-O-(9Z-octadecyl)-3-(9Z-octadecenoyl)-glycerol + CoA [RHEA:55340]
  1,2-di-(9Z-octadecenoyl)-sn-glycerol + (9Z)-octadecenoyl-CoA = 1,2,3-tri-(9Z-octadecenoyl)-glycerol + CoA [RHEA:38219]
  hexadecane-1,2-diol + hexadecanoyl-CoA = 2-hydroxyhexadecyl hexadecanoate + CoA [RHEA:38171]

Pathway: glycerolipid metabolism (lipid metabolism) in Gambusia affinis.
